A KEGG organism pathway
Organism: Nocardia sp. CS682 (Prokaryotes > Bacteria > Actinomycetota > Nocardia)
Genes are placed on KEGG's reference pathway by orthology. The organism may not use every step.

Reactions
L-Selenocysteine => L-Alanine + Hydrogen selenide. L-Selenocysteine + Reduced acceptor <=> Hydrogen selenide + L-Alanine + Acceptor (R03599, EC 4.4.1.16). Catalysed by cysteine desulfurase / selenocysteine lyase: DMB37_06755, DMB37_37605.
Selenate => Adenylyl selenate. ATP + Selenate <=> Diphosphate + Adenylyl selenate (R04929, EC 2.7.7.4). Catalysed by bifunctional enzyme CysN/CysC: cysC (DMB37_38955); sulfate adenylyltransferase subunit 1: DMB37_30290; sulfate adenylyltransferase subunit 2: DMB37_30295, DMB37_38960.
L-Selenocysteine => L-Selenocystathionine. O-Phosphorylhomoserine + L-Selenocysteine <=> L-Selenocystathionine + Orthophosphate (R04944, EC 2.5.1.48). Catalysed by cystathionine gamma-synthase: DMB37_15105.
L-Selenocystathionine => Selenohomocysteine. L-Selenocystathionine + H2O <=> Selenohomocysteine + Ammonia + Pyruvate (R04941, EC 4.4.1.13). Catalysed by cysteine-S-conjugate beta-lyase: DMB37_01720, DMB37_37160.
Selenohomocysteine => L-Selenomethionine. Selenohomocysteine + 5-Methyltetrahydropteroyltri-L-glutamate <=> L-Selenomethionine + Tetrahydropteroyltri-L-glutamate (R09365, EC 2.1.1.13, 2.1.1.14). Catalysed by 5-methyltetrahydrofolate--homocysteine methyltransferase: metH (DMB37_05965); 5-methyltetrahydropteroyltriglutamate--homocysteine methyltransferase: DMB37_10425, DMB37_17980.
L-Selenomethionine => Selenomethionyl-tRNA(Met). ATP + L-Selenomethionine + tRNA(Met) <=> AMP + Diphosphate + Selenomethionyl-tRNA(Met) (R04773, EC 6.1.1.10). Catalysed by methionyl-tRNA synthetase: DMB37_12235, DMB37_16060.
L-Selenocysteine => L-Selenocystathionine. O-Succinyl-L-homoserine + L-Selenocysteine <=> L-Selenocystathionine + Succinate (R04946, EC 2.5.1.48). Catalysed by cystathionine gamma-synthase: DMB37_15105.
Selenate => Selenite. Selenite + H2O + Ferricytochrome c <=> Selenate + Ferrocytochrome c (R07229, EC 1.97.1.9). Catalysed by putative selenate reductase molybdopterin-binding subunit: DMB37_18020.
Selenite => Hydrogen selenide. Hydrogen selenide + 3 NADP+ + 3 H2O <=> Selenite + 3 NADPH + 5 H+ (R03596, EC 1.8.1.9). Catalysed by thioredoxin reductase (NADPH): DMB37_18425, trxB (DMB37_20995).
Methylselenic acid => Methaneselenol. 2 NADPH + 2 H+ + Methylselenic acid <=> 2 NADP+ + 2 H2O + Methaneselenol (R09372, EC 1.8.1.9). Catalysed by thioredoxin reductase (NADPH): DMB37_18425, trxB.

The pathway described above: Selenocompound metabolism - Nocardia sp. CS682
KEGG pathway noz00450
Class: Metabolism > Metabolism of other amino acids
